Organism: Coffea canephora
Source: MapMan bin assignment (PLAZA 5.0)

Genes assigned to this bin (4):
Cc01_g14270 Cc02_g06510 Cc02_g06530 Cc06_g01320

MapMan bin: Multi-process regulation > phosphatidylinositol and inositol phosphate system > degradation > phosphatidylinositol phospholipase C (PI-PLC)
Identifier: 27.5.2.8
Parent bin: Multi-process regulation > phosphatidylinositol and inositol phosphate system > degradation
